# RNA polymerase - Antarcticibacterium flavum
KEGG pathway afla03020
Organism: Antarcticibacterium flavum (Prokaryotes > Bacteria > Bacteroidota > Antarcticibacterium)
The steps and any description are KEGG's general ones. This genome's genes are matched to them by orthology.
Class: Genetic Information Processing > Transcription

## Genes
- rpoB (FHG64_15430): DNA-directed RNA polymerase subunit beta [K03043; EC 2.7.7.6]
- rpoC (FHG64_15435): DNA-directed RNA polymerase subunit beta' [K03046; EC 2.7.7.6]
- FHG64_06975: DNA-directed RNA polymerase subunit alpha [K03040; EC 2.7.7.6]
